Acinetobacter lwoffii AL_065
============================

Carbohydrate-active enzymes of this genome, by CAZy family (locus or protein name [GenBank protein]).
Taxonomy ID: 28090
Lineage: cellular organisms; Bacteria; Pseudomonadati; Pseudomonadota; Gammaproteobacteria; Moraxellales; Moraxellaceae; Acinetobacter
Glycoside Hydrolases (GH) in 13 proteins; GlycosylTransferases (GT) in 19 proteins; Carbohydrate Esterases (CE) in 2 proteins; Carbohydrate-Binding Modules (CBM) in 4 proteins

GH3
  EVX74_013510 (NagZ) [QXR08980.1]
GH23
  EVX74_004815 [QXR08302.1]
  EVX74_004800 [QXR08299.1]
  EVX74_007395 [QXR08766.1]
  EVX74_002970 [QXR07995.1]
GH23+CBM50+CBM50+CBM50+CBM50+CBM50+CBM50+CBM50+CBM50
  EVX74_010950 [QXR06616.1]
GH24
  EVX74_010570 [QXR06551.1]
GH25
  EVX74_001370 [QXR07717.1]
GH103
  EVX74_005460 (MltB) [QXR08415.1]
  EVX74_015730 [QXR07464.1]
GHnc
  EVX74_015925 (fragment) [QXR09109.1]
  EVX74_005325 (MltG) [QXR08392.1]
  EVX74_005455 [QXR08414.1]
GT2
  EVX74_011865 [QXR06777.1]
  EVX74_000460 [QXR07565.1]
  EVX74_000485 [QXR07570.1]
GT4
  EVX74_000480 [QXR07569.1]
  EVX74_013295 [QXR07034.1]
GT19
  EVX74_007485 (LpxB) [QXR08783.1]
GT20
  EVX74_011855 [QXR06775.1]
GT25
  EVX74_013150 [QXR07005.1]
GT28
  EVX74_015180 (MurG) [QXR07366.1]
GT30
  EVX74_015065 [QXR07343.1]
GT51
  EVX74_002115 (PonA) [QXR07847.1]
  EVX74_011535 (MtgA) [QXR06719.1]
  EVX74_005630 (MrcB) [QXR08448.1]
GT52
  EVX74_000470 [QXR07567.1]
GT73
  EVX74_013140 [QXR07003.1]
GT119
  EVX74_007210 (RodA) [QXR08735.1]
  EVX74_001820 (FtsW) [QXR07795.1]
GTnc
  EVX74_000445 (PseG) [QXR07562.1]
  EVX74_013145 [QXR07004.1]
CE4
  EVX74_006140 (PuuE) [QXR08535.1]
CE11
  EVX74_015150 (LpxC) [QXR07360.1]
CBM50
  EVX74_010225 [QXR06490.1]
  EVX74_001290 [QXR07706.1]
  EVX74_012360 (LysM) [QXR06867.1]